Organism: Kribbella caucasensis. Proteins placed by automatic annotation (unreviewed entries).

Member: glutathione gamma-glutamate hydrolase (EC 3.4.19.13); gamma-glutamyltransferase (EC 2.3.2.2). Genes: EV643_12855 (A0A4R6JED9)
  an S-substituted glutathione + H2O = an S-substituted L-cysteinylglycine + L-glutamate [RHEA:59468]
  glutathione + H2O = L-cysteinylglycine + L-glutamate [RHEA:28807]
  an N-terminal (5-L-glutamyl)-[peptide] + an alpha-amino acid = 5-L-glutamyl amino acid + an N-terminal L-alpha-aminoacyl-[peptide] [RHEA:23904]

Pathway: glutathione metabolism (sulfur metabolism) in Kribbella caucasensis.
